Reactions with no subsystem in unclassified Clostridiales 2 (metagenomic species pangenome msp_1359) (part 1 of 2)
Subsystem of Gut microbiome atlas model msp_1359, a genome-scale metabolic model of unclassified Clostridiales 2 (metagenomic species pangenome msp_1359). It holds 292 reactions.

1. Triphosphate phosphohydrolase (rxn00106), EC 3.6.1.25, 3.6.1.1
   Phosphate + PPi -> H2O + Triphosphate  (cytosol)

2. adenylate kinase (Inorganic triphosphate) (rxn10052), EC 2.7.4.3
   AMP + H+ + Triphosphate <-> ADP + PPi  (cytosol)

3. Adenosine 3',5'-bisphosphate 3'(2')-phosphohydrolase (rxn00137), EC 3.1.3.7
   H2O + Adenosine 3-5-bisphosphate -> Phosphate + AMP + H+  (cytosol)

4. D-Glucose-6-phosphate ketol-isomerase (rxn00558), EC 5.3.1.9
   D-glucose-6-phosphate <-> D-fructose-6-phosphate  (cytosol)

5. Pyrophosphate:D-fructose-6-phosphate 1-phosphotransferase (rxn00551), EC 2.7.1.90
   PPi + D-fructose-6-phosphate -> Phosphate + H+ + D-fructose-1,6-bisphosphate  (cytosol)

6. CTP:D-fructose-6-phosphate 1-phosphotransferase (rxn00554), EC 2.7.1.11
   CTP + D-fructose-6-phosphate -> CDP + D-fructose-1,6-bisphosphate  (cytosol)

7. CTP:pyruvate O2-phosphotransferase (rxn00411), EC 2.7.1.40
   Phosphoenolpyruvate + CDP -> Pyruvate + CTP  (cytosol)

8. rxn05938, EC 1.2.7.1
   CoA + Pyruvate + Oxidizedferredoxin -> CO2 + Acetyl-CoA + H+ + Reducedferredoxin  (cytosol)

9. Acetyl-CoA:maltose O-acetyltransferase (rxn01133), EC 2.3.1.79
   Acetyl-CoA + Maltose -> CoA + Acetyl-maltose  (cytosol)

10. Acyl-CoA:beta-D-galactoside 6-acetyltransferase (rxn06190), EC 2.3.1.18
   Acetyl-CoA + beta-D-Galactoside -> CoA + 6-Acetyl-beta-D-galactoside  (cytosol)

11. Acetyl-CoA:carbon-dioxide ligase (ADP-forming) (rxn06673), EC 6.4.1.2
   Acetyl-CoA + Carboxybiotin-carboxyl-carrier protein -> Malonyl-CoA + Holo-[carboxylase]  (cytosol)

12. Biomass_Bacteria
   54.613 H2O + 59.98 ATP + 0.001787 NAD + 4.5e-05 NADH + 0.000335 NADPH + 0.000112 NADP + 0.000168 CoA + 0.01128 NH3 + 0.000223 FAD + 0.000223 Pyridoxal phosphate + 0.000223 S-Adenosyl-L-methionine + 0.000279 Acetyl-CoA + 0.2557 L-Glutamate + 0.000223 Heme + 0.003008 Mn2+ + 0.5953 Glycine + 0.003008 Zn2+ + 0.4991 L-Alanine + 0.2091 GTP + 0.3334 L-Lysine + 0.2342 L-Aspartate + 0.000223 GSH + 0.00376 Sulfate + 0.2874 L-Arginine + 0.1298 CTP + 0.2557 L-Glutamine + 0.2097 L-Serine + 0.000223 TPP + 0.003008 Cu2+ + 0.1493 L-Methionine + 0.1401 UTP + 0.004512 Ca2+ + 0.05523 L-Tryptophan + 0.18 L-Phenylalanine + 0.134 L-Tyrosine + 3.1e-05 Malonyl-CoA + 9.8e-05 Succinyl-CoA + 0.08899 L-Cysteine + 0.000223 Tetrahydrofolate + 0.004512 Cl- + 0.4378 L-Leucine + 0.02481 dATP + 0.03327 Putrescine + 0.0921 L-Histidine + 0.000223 5-10-Methylenetetrahydrofolate + 0.2148 L-Proline + 0.2342 L-Asparagine + 0.003008 Co2+ + 0.4119 L-Valine + 0.2465 L-Threonine + 0.000223 10-Formyltetrahydrofolate + 0.000223 Chorismate + 0.000223 Riboflavin + 0.02561 dGTP + 0.007519 Mg + 0.006744 Spermidine + 0.2823 L-Isoleucine + 0.000223 5-Methyltetrahydrofolate + 0.02561 dCTP + 0.02481 TTP + 0.000223 Siroheme + 5.5e-05 Bactoprenyl diphosphate + 0.006767 Fe2+ + 0.006767 fe3 + 0.001345 two linked disacharide tripeptide murein units (uncrosslinked, middle of chain) + 0.000605 two disacharide linked murein units, tripeptide crosslinked tetrapeptide (A2pm->D-ala) (middle of chain) + 0.005381 two linked disacharide tetrapeptide murein units (uncrosslinked, middle of chain) + 0.005448 two disacharide linked murein units, tetrapeptide corsslinked tetrapeptide (A2pm->D-ala) (middle of chain) + 0.000673 three disacharide linked murein units (tetrapeptide crosslinked tetrapeptide (A2pm->D-ala) & tetrapeptide corsslinked tetrapeptide (A2pm->D-ala)) (middle of chain) -> 59.81 ADP + 58.8062 Phosphate + 0.7498 PPi + 59.81 H+ + Biomass  (cytosol)

13. biotin-carboxyl-carrier-protein:carbon-dioxide ligase (ADP-forming) (rxn06672), EC 6.3.4.14
   ATP + H2CO3 + Holo-[carboxylase] <-> ADP + Phosphate + H+ + Carboxybiotin-carboxyl-carrier protein  (cytosol)

14. D-glucose O-acetyltransferase (rxn08607), EC 2.3.1.79
   Acetyl-CoA + D-Glucose -> CoA + 6-Acetyl-D-glucose  (cytosol)

15. Acetyl-CoA:histone acetyltransferase (rxn11984), EC 2.3.1.48
   Acetyl-CoA + Histone-L-lysine -> CoA + Acetylhistone  (cytosol)

16. 2-oxobutanoate:ferredoxin 2-oxidoreductase (CoA-propionylating) (rxn05940), EC 1.2.7.1, 1.2.7.2
   CoA + 2-Oxobutyrate + Oxidizedferredoxin <-> CO2 + H+ + Propionyl-CoA + Reducedferredoxin  (cytosol)

17. PDH2 (rxn10951), EC 1.2.7.1
   CoA + Pyruvate + FMN + H+ -> CO2 + Acetyl-CoA + FMNH2  (cytosol)

18. TMDSf (rxn11007), EC 2.1.1.45
   5-10-Methylenetetrahydrofolate + dUMP + FMNH2 <-> FMN + Tetrahydrofolate + dTMP  (cytosol)

19. 5,6,7,8-Tetrahydrofolate:NAD+ oxidoreductase (rxn00685), EC 1.5.1.3
   NAD + Tetrahydrofolate -> NADH + 3 H+ + Folate  (cytosol)

20. 5,6,7,8-Tetrahydrofolate:NADP+ oxidoreductase (rxn00687), EC 1.5.1.3
   NADP + Tetrahydrofolate -> NADPH + 3 H+ + Folate  (cytosol)

21. Hypothetical enzyme (rxn13147)
   H2O + Pyruvate + Glyceraldehyde3-phosphate -> Phosphate + CO2 + 1-Deoxy-D-xylulose  (cytosol)

22. thiazole synthesis from xylulose (rxn10816)
   L-Tyrosine + L-Cysteine + 1-Deoxy-D-xylulose -> H2O + CO2 + NH3 + Pyruvate + 2 H+ + 4-Methyl-5--2-hydroxyethyl-thiazole + 4-Hydroxy-benzylalcohol  (cytosol)

23. rxn90004, EC 2.7.1.40
   Pyruvate + dCTP <-> Phosphoenolpyruvate + dCDP  (cytosol)

24. UTP:pyruvate O2-phosphotransferase (rxn00460), EC 2.7.1.40
   UDP + Phosphoenolpyruvate -> Pyruvate + UTP  (cytosol)

25. rxn90005, EC 2.7.1.40
   Pyruvate + TTP <-> Phosphoenolpyruvate + dTDP  (cytosol)

26. ITP:pyruvate O2-phosphotransferase (rxn00517), EC 2.7.1.40
   Phosphoenolpyruvate + IDP -> Pyruvate + ITP  (cytosol)

27. ITP:D-fructose-6-phosphate 1-phosphotransferase (rxn00557), EC 2.7.1.11
   ITP + D-fructose-6-phosphate -> IDP + D-fructose-1,6-bisphosphate  (cytosol)

28. adentylate kinase (ITP) (rxn08067), EC 2.7.4.3
   AMP + ITP <-> ADP + IDP  (cytosol)

29. ITP:Sedoheptulose 7-phosphate 1-phosphotransferase (rxn01348), EC 2.7.1.11
   ITP + Sedoheptulose7-phosphate -> IDP + Sedoheptulose 1,7-bisphosphate  (cytosol)

30. UTP:D-fructose-6-phosphate 1-phosphotransferase (rxn00556), EC 2.7.1.11
   UTP + D-fructose-6-phosphate -> UDP + D-fructose-1,6-bisphosphate  (cytosol)

31. UTP:Sedoheptulose 7-phosphate 1-phosphotransferase (rxn01347), EC 2.7.1.11
   UTP + Sedoheptulose7-phosphate -> UDP + Sedoheptulose 1,7-bisphosphate  (cytosol)

32. UDP-N-acetylglucosamine diphosphorylase (rxn09486), EC 2.7.7.23
   UTP + N-Acetyl-D-glucosamine1-phosphate <-> PPi + UDP-N-acetyl-D-galactosamine  (cytosol)

33. UDP-N-acetyl-D-galactosamine pyrophosphohydrolase (periplasm) (rxn09340), EC 3.6.1.45
   H2O + UDP-N-acetyl-D-galactosamine -> UMP + N-Acetyl-D-galactosamine 1-phosphate  (cytosol)

34. UDPMurAc(oyl-L-Ala-D-gamma-Glu-L-Lys-D-Ala-D-Ala):undecaprenyl- (rxn03902), EC 2.7.8.13
   Undecaprenylphosphate + UDP-N-acetylmuramoyl-L-alanyl-D-glutamyl-L-lysyl-D-alanyl-D-alanine <-> UMP + N-acetylmuramoyl-L-alanyl-D-glutamyl-L-lysyl-D-alanyl-D-alanine-diphosphoundecaprenol  (cytosol)

35. UDP-N-acetylglucosamine-N-acetylmuramyl-(pentapeptide)pyrophosphoryl-undecaprenol N-acetylglucosamine transferase (rxn03405), EC 2.4.1.227
   UDP-N-acetylglucosamine + N-acetylmuramoyl-L-alanyl-D-glutamyl-L-lysyl-D-alanyl-D-alanine-diphosphoundecaprenol <-> UDP + Undecaprenyl-diphospho-N-acetylmuramoyl-(N-acetylglucosamine)-L-alanyl-D-glutamyl-L-lysyl-D-alanyl-D-alanine  (cytosol)

36. Undecaprenyl-diphospho-N-acetylmuramoyl-(N-acetylglucosamine)- (rxn03406), EC 6.3.1.2
   ATP + NH3 + Undecaprenyl-diphospho-N-acetylmuramoyl-(N-acetylglucosamine)-L-alanyl-D-glutamyl-L-lysyl-D-alanyl-D-alanine -> ADP + Phosphate + H+ + Undecaprenyl-diphospho-N-acetylmuramoyl-(N-acetylglucosamine)-L-alanyl-D-glutaminyl-L-lysyl-D-alanyl-D-alanine  (cytosol)

37. L-Alanyl-tRNA:UDP-N-acetylmuramoyl-L-alanyl-D-glutamyl-L-lysyl-D- (rxn06836), EC 2.3.2.10
   Undecaprenyl-diphospho-N-acetylmuramoyl-(N-acetylglucosamine)-L-alanyl-D-glutaminyl-L-lysyl-D-alanyl-D-alanine + 5 Glycyl-tRNA(Gly) -> 5 H+ + Undecaprenyl-diphospho-N-acetylmuramoyl-(N-acetylglucosamine)-L- alanyl-D-glutaminyl-L-lysyl-(glycyl)5-D-alanyl-D-alanine + 5 tRNA(Gly)  (cytosol)

38. L-Alanyl-tRNA:UDP-N-acetylmuramoyl-L-alanyl-D-glutamyl-L-lysyl-D- (rxn06837), EC 2.3.2.10
   4 H+ + Undecaprenyl-diphospho-N-acetylmuramoyl-(N-acetylglucosamine)-L- alanyl-D-isoglutaminyl-L-lysyl-(glycyl)5-D-alanyl-D-alanine + 5 tRNA(Gly) -> Undecaprenyl-diphospho-N-acetylmuramoyl-(N-acetylglucosamine)-L-alanyl-D-isoglutaminyl-L-lysyl-D-alanyl-D-alanine + 5 Glycyl-tRNA(Gly)  (cytosol)

39. L-Alanyl-tRNA:UDP-N-acetylmuramoyl-L-alanyl-D-glutamyl-L-lysyl-D- (rxn06838), EC 2.3.2.10
   Undecaprenyl-diphospho-N-acetylmuramoyl-(N-acetylglucosamine)-L-alanyl-D-glutaminyl-meso-2,6-diaminopimeloyl-D-alanyl-D-alanine + 5 Glycyl-tRNA(Gly) -> 5 H+ + Undecaprenyl-diphospho-N-acetylmuramoyl-(N-acetylglucosamine)-L- alanyl-D-glutaminyl-meso-2,6-diaminopimeloyl-(glycyl)5-D-alanyl-D- alanine + 5 tRNA(Gly)  (cytosol)

40. N-acetyl-D-galactosamine 1-phosphatase (periplasm) (rxn08035), EC 3.1.3.10
   H2O + N-Acetyl-D-galactosamine 1-phosphate -> Phosphate + H+ + N-Acetyl-D-chondrosamine  (cytosol)

41. 4-hydroxy-benzyl-alcohol dehydrogenase (rxn12239)
   NAD + 4-Hydroxy-benzylalcohol <-> NADH + H+ + p-Hydroxybenzaldehyde  (cytosol)

42. CTP:Sedoheptulose 7-phosphate 1-phosphotransferase (rxn01346), EC 2.7.1.11
   CTP + Sedoheptulose7-phosphate -> CDP + Sedoheptulose 1,7-bisphosphate  (cytosol)

43. CDP-diacylglycerol synthetase (n-C12:0) (rxn08306), EC 2.7.7.41
   CTP + 1,2-didodecanoyl-sn-glycerol 3-phosphate <-> PPi + CDP-1,2-didodecanoylglycerol  (cytosol)

44. Phosphatidylglycerol synthase (n-C12:0) (rxn09108), EC 2.7.8.5
   Glycerol-3-phosphate + CDP-1,2-didodecanoylglycerol <-> CMP + Phosphatidylglycerophosphate didodecanoyl  (cytosol)

45. CDP-diacylglycerol synthetase (n-C14:0) (rxn08307), EC 2.7.7.41
   CTP + 1,2-ditetradecanoyl-sn-glycerol 3-phosphate <-> PPi + CDP-1,2-ditetradecanoylglycerol  (cytosol)

46. Phosphatidylglycerol synthase (n-C14:0) (rxn09109), EC 2.7.8.5
   Glycerol-3-phosphate + CDP-1,2-ditetradecanoylglycerol <-> CMP + Phosphatidylglycerophosphate ditetradecanoyl  (cytosol)

47. CDP-diacylglycerol synthetase (n-C14:1) (rxn08308), EC 2.7.7.41
   CTP + 1,2-ditetradec-7-enoyl-sn-glycerol 3-phosphate <-> PPi + CDP-1,2-ditetradec-7-enoylglycerol  (cytosol)

48. Phosphatidylglycerol synthase (n-C14:1) (rxn09110), EC 2.7.8.5
   Glycerol-3-phosphate + CDP-1,2-ditetradec-7-enoylglycerol <-> CMP + Phosphatidylglycerophosphate ditetradec-7-enoyl  (cytosol)

49. CDP-diacylglycerol synthetase (n-C16:0) (rxn08309), EC 2.7.7.41
   CTP + 1,2-dihexadecanoyl-sn-glycerol 3-phosphate <-> PPi + CDP-1,2-dihexadecanoylglycerol  (cytosol)

50. Phosphatidylglycerol synthase (n-C16:0) (rxn09111), EC 2.7.8.5
   Glycerol-3-phosphate + CDP-1,2-dihexadecanoylglycerol -> CMP + Phosphatidylglycerophosphate dihexadecanoyl  (cytosol)

51. CDP-diacylglycerol synthetase (n-C16:1) (rxn08310), EC 2.7.7.41
   CTP + 1,2-dihexadec-9-enoyl-sn-glycerol 3-phosphate <-> PPi + CDP-1,2-dihexadec-9-enoylglycerol  (cytosol)

52. Phosphatidylglycerol synthase (n-C16:1) (rxn09112), EC 2.7.8.5
   Glycerol-3-phosphate + CDP-1,2-dihexadec-9-enoylglycerol <-> CMP + Phosphatidylglycerophosphate dihexadec-9-enoyl  (cytosol)

53. CDP-diacylglycerol synthetase (n-C18:0) (rxn08311), EC 2.7.7.41
   CTP + 1,2-dioctadecanoyl-sn-glycerol 3-phosphate <-> PPi + CDP-1,2-dioctadecanoylglycerol  (cytosol)

54. Phosphatidylglycerol synthase (n-C18:0) (rxn09113), EC 2.7.8.5
   Glycerol-3-phosphate + CDP-1,2-dioctadecanoylglycerol <-> CMP + Phosphatidylglycerophosphate dioctadecanoyl  (cytosol)

55. CDP-diacylglycerol synthetase (n-C18:1) (rxn08312), EC 2.7.7.41
   CTP + 1,2-dioctadec-11-enoyl-sn-glycerol 3-phosphate <-> PPi + CDP-1,2-dioctadec-11-enoylglycerol  (cytosol)

56. Phosphatidylglycerol synthase (n-C18:1) (rxn09114), EC 2.7.8.5
   Glycerol-3-phosphate + CDP-1,2-dioctadec-11-enoylglycerol <-> CMP + Phosphatidylglycerophosphate dioctadec-11-enoyl  (cytosol)

57. ribonucleoside-triphosphate reductase (CTP) (flavodoxin) (rxn09237)
   CTP + flavodoxin (reduced) <-> H2O + dCTP + flavodoxin (oxidized)  (cytosol)

58. flavodoxin reductase (NADPH) (rxn08519), EC 1.18.1.2
   NADPH + H+ + flavodoxin (oxidized) <-> NADP + flavodoxin (reduced)  (cytosol)

59. ribonucleoside-triphosphate reductase (ATP) (flavodoxin) (rxn09235)
   ATP + flavodoxin (reduced) <-> H2O + dATP + flavodoxin (oxidized)  (cytosol)

60. rxn90003, EC 2.7.2.3
   H+ + dATP + 3-Phosphoglycerate <-> dADP + 1,3-Bisphospho-D-glycerate  (cytosol)

61. rxn90002, EC 2.7.2.3
   H+ + 3-Phosphoglycerate + dGTP <-> 1,3-Bisphospho-D-glycerate + dGDP  (cytosol)

62. mevalonate kinase (ctp) (rxn09616), EC 2.7.1.36
   CTP + Mevalonic acid -> CDP + 5-phosphomevalonate  (cytosol)

63. phosphopantothenate-cysteine ligase (rxn10003), EC 6.3.2.5
   CTP + L-Cysteine + 4-phosphopantothenate -> Phosphate + H+ + CDP + (R)-4'-Phosphopantothenoyl-L-cysteine  (cytosol)

64. isoheptadecanoyl-phosphatidate cytidylyltransferase (rxn10220), EC 2.7.7.41
   CTP + 1,2-diisoheptadecanoyl-sn-glycerol 3-phosphate <-> PPi + CDP-1,2-diisoheptadecanoylglycerol  (cytosol)

65. isoheptadecanoyl-CDPdiacylglycerol:sn-glycerol-3-phosphate 3-phosphatidyltransferase (rxn10259), EC 2.7.8.5
   Glycerol-3-phosphate + CDP-1,2-diisoheptadecanoylglycerol -> CMP + Diisoheptadecanoylphosphatidylglycerophosphate  (cytosol)

66. anteisoheptadecanoyl-phosphatidate cytidylyltransferase (rxn10221), EC 2.7.7.41
   CTP + 1,2-dianteisoheptadecanoyl-sn-glycerol 3-phosphate <-> PPi + CDP-1,2-dianteisoheptadecanoylglycerol  (cytosol)

67. anteisoheptadecanoyl-CDPdiacylglycerol:sn-glycerol-3-phosphate 3-phosphatidyltransferase (rxn10260), EC 2.7.8.5
   Glycerol-3-phosphate + CDP-1,2-dianteisoheptadecanoylglycerol -> CMP + Dianteisoheptadecanoylphosphatidylglycerophosphate  (cytosol)

68. isotetradecanoyl-phosphatidate cytidylyltransferase (rxn10222), EC 2.7.7.41
   CTP + 1,2-diisotetradecanoyl-sn-glycerol 3-phosphate <-> PPi + CDP-1,2-diisotetradecanoylglycerol  (cytosol)

69. isotetradecanoyl-CDPdiacylglycerol:sn-glycerol-3-phosphate 3-phosphatidyltransferase (rxn10261), EC 2.7.8.5
   Glycerol-3-phosphate + CDP-1,2-diisotetradecanoylglycerol -> CMP + Diisotetradecanoylphosphatidylglycerophosphate  (cytosol)

70. isopentadecanoyl-phosphatidate cytidylyltransferase (rxn10223), EC 2.7.7.41
   CTP + 1,2-diisopentadecanoyl-sn-glycerol 3-phosphate <-> PPi + CDP-1,2-diisopentadecanoylglycerol  (cytosol)

71. isopentadecanoyl-CDPdiacylglycerol:sn-glycerol-3-phosphate 3-phosphatidyltransferase (rxn10262), EC 2.7.8.5
   Glycerol-3-phosphate + CDP-1,2-diisopentadecanoylglycerol -> CMP + Diisopentadecanoylphosphatidylglycerophosphate  (cytosol)

72. anteisopentadecanoyl-phosphatidate cytidylyltransferase (rxn10224), EC 2.7.7.41
   CTP + 1,2-dianteisopentadecanoyl-sn-glycerol 3-phosphate <-> PPi + CDP-1,2-dianteisopentadecanoylglycerol  (cytosol)

73. anteisopentadecanoyl-CDPdiacylglycerol:sn-glycerol-3-phosphate 3-phosphatidyltransferase (rxn10263), EC 2.7.8.5
   Glycerol-3-phosphate + CDP-1,2-dianteisopentadecanoylglycerol -> CMP + Dianteisopentadecanoylphosphatidylglycerophosphate  (cytosol)

74. isohexadecanoyl-phosphatidate cytidylyltransferase (rxn10225), EC 2.7.7.41
   CTP + 1,2-diisohexadecanoyl-sn-glycerol 3-phosphate <-> PPi + CDP-1,2-diisohexadecanoylglycerol  (cytosol)

75. isohexadecanoyl-CDPdiacylglycerol:sn-glycerol-3-phosphate 3-phosphatidyltransferase (rxn10264), EC 2.7.8.5
   Glycerol-3-phosphate + CDP-1,2-diisohexadecanoylglycerol -> CMP + Diisohexadecanoylphosphatidylglycerophosphate  (cytosol)

76. Glycerophosphodiester glycerophosphohydrolase (rxn00622), EC 3.1.4.46
   H2O + Glycerophosphodiester -> Alcohol + Glycerol-3-phosphate  (cytosol)

77. thiol-containing-reductant:hydroperoxide oxidoreductase (rxn12013), EC 1.11.1.15
   H2O + Alcohol + R-S-S-R -> 2 RSH + ROOH  (cytosol)

78. thiol-containing-reductant:hydroperoxide oxidoreductase (rxn07199), EC 1.11.1.15
   2 RSH + ROOH <-> H2O + ROH + R-S-S-R  (cytosol)

79. G3POA_BS (rxn05269), EC 2.3.1.15
   Glycerol-3-phosphate + 0.1 Palmitoyl-CoA + 0.03 strcoa + 0.03 Myristoyl-CoA + 0.07 fa11coa + 0.17 fa12coa + 0.01 fa1coa + 0.2 fa3coa + 0.34 fa4coa + 0.05 fa6coa <-> CoA + 0.01 1ag3p_BS  (cytosol)

80. glycerol-3-phosphate O-acyltransferase (rxn10410), EC 2.3.1.15
   Glycerol-3-phosphate + 0.1 Palmitoyl-CoA + 0.03 strcoa + 0.03 Myristoyl-CoA + 0.07 Iso-C17:0 CoA + 0.17 Anteiso-C17:0 CoA + 0.01 Iso-C14:0 CoA + 0.2 Iso-C15:0 CoA + 0.34 Anteiso-C15:0 CoA + 0.05 Iso-C16:0 CoA <-> CoA + 0.01 1ag3p_BS  (cytosol)

81. glycerol-3-phosphate acyltransferase (C12:0) (rxn08546), EC 2.3.1.15
   Glycerol-3-phosphate + Dodecanoyl-ACP -> ACP + 1-dodecanoyl-sn-glycerol 3-phosphate  (cytosol)

82. 1-tetradec-7-enoyl-sn-glycerol 3-phosphate O-acyltransferase (n-C14:1) (rxn08085), EC 2.3.1.51
   Tetradecenoyl-ACP + 1-tetradec-7-enoyl-sn-glycerol 3-phosphate <-> ACP + 1,2-ditetradec-7-enoyl-sn-glycerol 3-phosphate  (cytosol)

83. 1-octadec-7-enoyl-sn-glycerol 3-phosphate O-acyltransferase (n-C18:1) (rxn08089), EC 2.3.1.51
   Octadecenoyl-ACP + 1-octadec-11-enoyl-sn-glycerol 3-phosphate <-> ACP + 1,2-dioctadec-11-enoyl-sn-glycerol 3-phosphate  (cytosol)

84. glycerol-3-phosphate acyltransferase (C14:1) (rxn08548), EC 2.3.1.15
   Glycerol-3-phosphate + Tetradecenoyl-ACP <-> ACP + 1-tetradec-7-enoyl-sn-glycerol 3-phosphate  (cytosol)

85. glycerol-3-phosphate acyltransferase (C18:1) (rxn08552), EC 2.3.1.15
   Glycerol-3-phosphate + Octadecenoyl-ACP <-> ACP + 1-octadec-11-enoyl-sn-glycerol 3-phosphate  (cytosol)

86. 1-tetradecanoyl-sn-glycerol 3-phosphate O-acyltransferase (n-C12:0) (rxn08083), EC 2.3.1.51
   Dodecanoyl-ACP + 1-dodecanoyl-sn-glycerol 3-phosphate -> ACP + 1,2-didodecanoyl-sn-glycerol 3-phosphate  (cytosol)

87. glycerol-3-phosphate acyltransferase (C14:0) (rxn08547), EC 2.3.1.15
   Glycerol-3-phosphate + Myristoyl-ACP -> ACP + 1-tetradecanoyl-sn-glycerol 3-phosphate  (cytosol)

88. 1-tetradecanoyl-sn-glycerol 3-phosphate O-acyltransferase (n-C14:0) (rxn08084), EC 2.3.1.51
   Myristoyl-ACP + 1-tetradecanoyl-sn-glycerol 3-phosphate -> ACP + 1,2-ditetradecanoyl-sn-glycerol 3-phosphate  (cytosol)

89. myristoyl-1-acylglycerol-3-phosphate O-acyltransferase (rxn10212), EC 2.3.1.51
   Myristoyl-CoA + 1-tetradecanoyl-sn-glycerol 3-phosphate -> CoA + 1,2-ditetradecanoyl-sn-glycerol 3-phosphate  (cytosol)

90. glycerol-3-phosphate acyltransferase (C16:0) (rxn08549), EC 2.3.1.15
   Glycerol-3-phosphate + Palmitoyl-ACP -> ACP + 1-hexadecanoyl-sn-glycerol 3-phosphate  (cytosol)

91. 1-hexadecanoyl-sn-glycerol 3-phosphate O-acyltransferase (n-C16:0) (rxn08086), EC 2.3.1.51
   Palmitoyl-ACP + 1-hexadecanoyl-sn-glycerol 3-phosphate -> ACP + 1,2-dihexadecanoyl-sn-glycerol 3-phosphate  (cytosol)

92. palmitoyl-1-acylglycerol-3-phosphate O-acyltransferase (rxn10211), EC 2.3.1.51
   Palmitoyl-CoA + 1-hexadecanoyl-sn-glycerol 3-phosphate -> CoA + 1,2-dihexadecanoyl-sn-glycerol 3-phosphate  (cytosol)

93. glycerol-3-phosphate acyltransferase (C16:1) (rxn08550), EC 2.3.1.15
   Glycerol-3-phosphate + Hexadecenoyl-ACP -> ACP + 1-hexadec-9-enoyl-sn-glycerol 3-phosphate  (cytosol)

94. 1-hexadec-7-enoyl-sn-glycerol 3-phosphate O-acyltransferase (n-C16:1) (rxn08087), EC 2.3.1.51
   Hexadecenoyl-ACP + 1-hexadec-9-enoyl-sn-glycerol 3-phosphate -> ACP + 1,2-dihexadec-9-enoyl-sn-glycerol 3-phosphate  (cytosol)

95. glycerol-3-phosphate acyltransferase (C18:0) (rxn08551), EC 2.3.1.15
   Glycerol-3-phosphate + Octadecanoyl-ACP -> ACP + 1-octadecanoyl-sn-glycerol 3-phosphate  (cytosol)

96. 1-octadecanoyl-sn-glycerol 3-phosphate O-acyltransferase (n-C18:0) (rxn08088), EC 2.3.1.51
   Octadecanoyl-ACP + 1-octadecanoyl-sn-glycerol 3-phosphate -> ACP + 1,2-dioctadecanoyl-sn-glycerol 3-phosphate  (cytosol)

97. stearoyl-1-acylglycerol-3-phosphate O-acyltransferase (rxn10213), EC 2.3.1.51
   strcoa + 1-octadecanoyl-sn-glycerol 3-phosphate -> CoA + 1,2-dioctadecanoyl-sn-glycerol 3-phosphate  (cytosol)

98. palmitoyl-glycerol-3-phosphate O-acyltransferase (rxn10202), EC 2.3.1.15
   Glycerol-3-phosphate + Palmitoyl-CoA -> CoA + 1-hexadecanoyl-sn-glycerol 3-phosphate  (cytosol)

99. myristoyl-glycerol-3-phosphate O-acyltransferase (rxn10203), EC 2.3.1.15
   Glycerol-3-phosphate + Myristoyl-CoA -> CoA + 1-tetradecanoyl-sn-glycerol 3-phosphate  (cytosol)

100. isoheptadecanoyl-glycerol-3-phosphate O-acyltransferase (rxn10205), EC 2.3.1.15
   Glycerol-3-phosphate + fa11coa -> CoA + 1-isoheptadecanoyl-sn-glycerol 3-phosphate  (cytosol)

101. isoheptadecanoyl-1-acylglycerol-3-phosphate O-acyltransferase (rxn10214), EC 2.3.1.51
   fa11coa + 1-isoheptadecanoyl-sn-glycerol 3-phosphate -> CoA + 1,2-diisoheptadecanoyl-sn-glycerol 3-phosphate  (cytosol)

102. anteisoheptadecanoyl-glycerol-3-phosphate O-acyltransferase (rxn10206), EC 2.3.1.15
   Glycerol-3-phosphate + fa12coa -> CoA + 1-anteisoheptadecanoyl-sn-glycerol 3-phosphate  (cytosol)

103. anteisoheptadecanoyl-1-acylglycerol-3-phosphate O-acyltransferase (rxn10215), EC 2.3.1.51
   fa12coa + 1-anteisoheptadecanoyl-sn-glycerol 3-phosphate -> CoA + 1,2-dianteisoheptadecanoyl-sn-glycerol 3-phosphate  (cytosol)

104. isotetradecanoyl-glycerol-3-phosphate O-acyltransferase (rxn10207), EC 2.3.1.15
   Glycerol-3-phosphate + fa1coa -> CoA + 1-isotetradecanoyl-sn-glycerol 3-phosphate  (cytosol)

105. isotetradecanoyl-1-acylglycerol-3-phosphate O-acyltransferase (rxn10216), EC 2.3.1.51
   fa1coa + 1-isotetradecanoyl-sn-glycerol 3-phosphate -> CoA + 1,2-diisotetradecanoyl-sn-glycerol 3-phosphate  (cytosol)

106. isopentadecanoyl-glycerol-3-phosphate O-acyltransferase (rxn10208), EC 2.3.1.15
   Glycerol-3-phosphate + fa3coa -> CoA + 1-isopentadecanoyl-sn-glycerol 3-phosphate  (cytosol)

107. isopentadecanoyl-1-acylglycerol-3-phosphate O-acyltransferase (rxn10217), EC 2.3.1.51
   fa3coa + 1-isopentadecanoyl-sn-glycerol 3-phosphate -> CoA + 1,2-diisopentadecanoyl-sn-glycerol 3-phosphate  (cytosol)

108. anteisopentadecanoyl-glycerol-3-phosphate O-acyltransferase (rxn10209), EC 2.3.1.15
   Glycerol-3-phosphate + fa4coa -> CoA + 1-anteisopentadecanoyl-sn-glycerol 3-phosphate  (cytosol)

109. anteisopentadecanoyl-1-acylglycerol-3-phosphate O-acyltransferase (rxn10218), EC 2.3.1.51
   fa4coa + 1-anteisopentadecanoyl-sn-glycerol 3-phosphate -> CoA + 1,2-dianteisopentadecanoyl-sn-glycerol 3-phosphate  (cytosol)

110. isohexadecanoyl-glycerol-3-phosphate O-acyltransferase (rxn10210), EC 2.3.1.15
   Glycerol-3-phosphate + fa6coa -> CoA + 1-isohexadecanoyl-sn-glycerol 3-phosphate  (cytosol)

111. isohexadecanoyl-1-acylglycerol-3-phosphate O-acyltransferase (rxn10219), EC 2.3.1.51
   fa6coa + 1-isohexadecanoyl-sn-glycerol 3-phosphate -> CoA + 1,2-diisohexadecanoyl-sn-glycerol 3-phosphate  (cytosol)

112. sn-Glycero-3-phospho-1-inositol glycerophosphohydrolase (rxn00889), EC 3.1.4.44, 3.1.4.46
   H2O + sn-glycero-3-Phospho-1-inositol -> Glycerol-3-phosphate + L-Inositol  (cytosol)

113. S-(5-deoxy-D-ribos-5-yl)-L-homocysteine homocysteine-lyase (rxn00955), EC 4.4.1.21
   H2O + S-Ribosylhomocysteine -> D-Ribose + Homocysteine  (cytosol)

114. N-D-ribosylpurine ribohydrolase (rxn01683), EC 3.2.2.1
   H2O + Nebularine <-> D-Ribose + Purine  (cytosol)

115. Purine nucleoside:orthophosphate ribosyltransferase (rxn01684), EC 2.4.2.1
   Phosphate + H+ + Nebularine <-> Purine + Ribose 1-phosphate  (cytosol)

116. Pyrimidine-nucleoside:orthophosphate alpha-D-ribosyltransferase (rxn01650), EC 2.4.2.2
   Phosphate + N-D-Ribosylpyrimidine <-> Pyrimidine + Ribose 1-phosphate  (cytosol)

117. Lactose 6-phosphate galactohydrolase (rxn01228), EC 3.2.1.23
   H2O + Lactose-6-phosphate -> Phosphate + H+ + LACT  (cytosol)

118. Lactose galactohydrolase (rxn00816), EC 3.2.1.108, 3.2.1.23
   H2O + LACT -> D-Glucose + Galactose  (cytosol)

119. Amylomaltase (maltohexaose) (rxn08129), EC 2.4.1.25
   Maltose + Maltohexaose <-> D-Glucose + Maltoheptaose  (cytosol)

120. beta-glucosidase (methyl-alpha-D-glucoside) (rxn09978), EC 3.2.1.21
   H2O + alpha-Methyl-D-glucoside <-> D-Glucose + Methanol  (cytosol)

121. beta-glucosidase (rxn09979), EC 3.2.1.21
   H2O + beta-Methylglucoside <-> D-Glucose + Methanol  (cytosol)

122. Protein-L-glutamate-O4-methyl-ester acylhydrolase (rxn06196), EC 3.1.1.61
   H2O + Protein glutamate methyl ester <-> H+ + Methanol + Protein glutamate  (cytosol)

123. S-Adenosyl-L-methionine:protein-L-glutamate O-methyltransferase (rxn06195), EC 2.1.1.80
   S-Adenosyl-L-methionine + Protein glutamate -> S-Adenosyl-homocysteine + Protein glutamate methyl ester  (cytosol)

124. uroporphyrinogen methyltransferase (rxn09557), EC 2.1.1.107
   2 S-Adenosyl-L-methionine + UroporphyrinogenIII <-> 2 S-Adenosyl-homocysteine + 4 H+ + Sirohydrochlorin  (cytosol)

125. sirohydrochlorin ferrochelatase (rxn12221)
   Fe2+ + Sirohydrochlorin <-> 2 H+ + Siroheme  (cytosol)

126. aldose-1-epimerase (rxn08582), EC 5.1.3.3
   beta D-Galactose <-> Galactose  (cytosol)

127. Pyrimidine-5'-nucleotide phosphoribo(deoxyribo)hydrolase (rxn01562), EC 3.2.2.10
   H2O + Pyrimidine 5'-nucleotide -> 3 H+ + ribose-5-phosphate + Pyrimidine  (cytosol)

128. D-Sedoheptulose-7-phosphate:thiamin diphosphate (rxn04678), EC 2.2.1.1
   TPP + Sedoheptulose7-phosphate <-> ribose-5-phosphate + 2-(1,2-Dihydroxyethyl)-TPP  (cytosol)

129. D-xylulose-5-phosphate:thiamin diphosphate (rxn04676), EC 2.2.1.1, 2.2.1.3
   TPP + D-Xylulose5-phosphate <-> Glyceraldehyde3-phosphate + 2-(1,2-Dihydroxyethyl)-TPP  (cytosol)

130. N-D-Ribosylpyrimidine ribohydrolase (rxn01563), EC 3.2.2.8
   H2O + N-D-Ribosylpyrimidine -> H+ + D-Ribose + Pyrimidine  (cytosol)

131. (R)-10-Hydroxystearate 10-hydro-lyase (rxn02023), EC 4.2.1.53
   H2O + Oleate -> (R)-10-Hydroxystearate  (cytosol)

132. dTDPglucose 4-epimerase (rxn02138), EC 5.1.3.2
   dTDPglucose <-> dTDP-galactose  (cytosol)

133. 3'-Ribonucleotide phosphohydrolase (rxn02195), EC 3.1.3.6
   H2O + 3'-Ribonucleotide -> Phosphate + H+ + Ribonucleoside  (cytosol)

134. (2R,3S)-2,3-dimethylmalate hydro-lyase (dimethylmaleate-forming) (rxn02203), EC 4.2.1.85
   (2R,3S)-2,3-Dimethylmalate <-> H2O + Dimethylmaleic acid  (cytosol)

135. Nucleoside-2',3'-cyclic-phosphate 3'-nucleotidohydrolase (rxn02454), EC 3.1.4.16
   H2O + 2',3'-Cyclic nucleotide -> Nucleoside 3'-phosphate  (cytosol)

136. Galactosylglycerol galactohydrolase (rxn02581), EC 3.2.1.23
   H2O + Galactosylglycerol -> Glycerol + Galactose  (cytosol)

137. N-Acetylmuramoyl-Ala amidohydrolase (rxn02875), EC 3.5.1.28
   H2O + N-Acetylmuramoyl-Ala <-> L-Alanine + N-Acetyl-D-muramoate  (cytosol)

138. N-Acetylmuramoyl-Ala amidohydrolase (rxn14346), EC 3.5.1.28
   H2O + N-Acetylmuramoyl-Ala <-> L-Alanine + N-Acetylmuramate  (cytosol)

139. Trihexosylceramide N-acetylhexosaminohydrolase (rxn02922), EC 3.2.1.52
   H2O + Globoside -> N-Acetyl-D-chondrosamine + Trihexosylceramide  (cytosol)

140. 3-Phospho-D-erythronate hydro-lyase (rxn02936), EC 4.2.1.11
   3-Phospho-D-erythronate <-> H2O + Phosphoenol-4-deoxy-3-tetrulosonate  (cytosol)